Heparan sulfate biosynthesis in Cyanoderma ruficeps

Class: Glycan metabolism. Proteins placed by automatic annotation (unreviewed entries).

Member: [heparan sulfate]-glucosamine N-sulfotransferase (EC 2.8.2.8). Genes: ENSCRFG00000001605.1 (A0A8C3NXI5)
  alpha-D-glucosaminyl-[heparan sulfate](n) + 3'-phosphoadenylyl sulfate = N-sulfo-alpha-D-glucosaminyl-[heparan sulfate](n) + adenosine 3',5'-bisphosphate + 2 H(+) [RHEA:21980]
Member: protein xylosyltransferase (EC 2.4.2.26). Genes: ENSCRFG00000003712.1 (A0A8C3P091), ENSCRFG00000009360.1 (A0A8C3QWF8)
  L-seryl-[protein] + UDP-alpha-D-xylose = 3-O-(beta-D-xylosyl)-L-seryl-[protein] + UDP + H(+) [RHEA:50192]
Other members. Genes: ENSCRFG00000000355.1 (A0A8C3NRV5), ENSCRFG00000011951.1 (A0A8C3R4A5), ENSCRFG00000015664.1 (A0A8C3RHQ9)
